Fatty acid degradation - Fibrella aestuarina
KEGG pathway fae00071
Organism: Fibrella aestuarina (Prokaryotes > Bacteria > Bacteroidota > Fibrella)
The steps and any description are KEGG's general ones. This genome's genes are matched to them by orthology.
Class: Metabolism > Lipid metabolism

[beta-Oxidation (module M00087, complete in this genome)]
(1) Palmitoyl-CoA => trans-Hexadec-2-enoyl-CoA. Palmitoyl-CoA + FAD <=> trans-Hexadec-2-enoyl-CoA + FADH2 (R01279, EC 1.3.8.7). Catalysed by acyl-CoA dehydrogenase: FAES_5449.
(2) trans-Hexadec-2-enoyl-CoA <=> (S)-3-Hydroxyhexadecanoyl-CoA. (S)-3-Hydroxyhexadecanoyl-CoA <=> trans-Hexadec-2-enoyl-CoA + H2O (R04738, EC 4.2.1.17). Catalysed by 3-hydroxyacyl-CoA dehydrogenase / enoyl-CoA hydratase / 3-hydroxybutyryl-CoA epimerase: FAES_1608.
(3) (S)-3-Hydroxyhexadecanoyl-CoA <=> 3-Oxopalmitoyl-CoA. (S)-3-Hydroxyhexadecanoyl-CoA + NAD+ <=> 3-Oxopalmitoyl-CoA + NADH + H+ (R04737, EC 1.1.1.35). Catalysed by 3-hydroxyacyl-CoA dehydrogenase / enoyl-CoA hydratase / 3-hydroxybutyryl-CoA epimerase: FAES_1608; 3-hydroxyacyl-CoA dehydrogenase: FAES_0579.
(4) 3-Oxopalmitoyl-CoA <=> Tetradecanoyl-CoA + Acetyl-CoA. Tetradecanoyl-CoA + Acetyl-CoA <=> CoA + 3-Oxopalmitoyl-CoA (R03991, EC 2.3.1.16). Catalysed by acetyl-CoA acyltransferase: FAES_0227.
(5) Tetradecanoyl-CoA => trans-Tetradec-2-enoyl-CoA. Tetradecanoyl-CoA + FAD <=> trans-Tetradec-2-enoyl-CoA + FADH2 (R03990, EC 1.3.8.7). Catalysed by acyl-CoA dehydrogenase: FAES_5449.
(6) trans-Tetradec-2-enoyl-CoA <=> (S)-3-Hydroxytetradecanoyl-CoA. (S)-3-Hydroxytetradecanoyl-CoA <=> trans-Tetradec-2-enoyl-CoA + H2O (R04740, EC 4.2.1.17). Catalysed by 3-hydroxyacyl-CoA dehydrogenase / enoyl-CoA hydratase / 3-hydroxybutyryl-CoA epimerase: FAES_1608.
(7) (S)-3-Hydroxytetradecanoyl-CoA <=> 3-Oxotetradecanoyl-CoA. (S)-3-Hydroxytetradecanoyl-CoA + NAD+ <=> 3-Oxotetradecanoyl-CoA + NADH (R04739, EC 1.1.1.35). Catalysed by 3-hydroxyacyl-CoA dehydrogenase / enoyl-CoA hydratase / 3-hydroxybutyryl-CoA epimerase: FAES_1608; 3-hydroxyacyl-CoA dehydrogenase: FAES_0579.
(8) 3-Oxotetradecanoyl-CoA <=> Lauroyl-CoA + Acetyl-CoA. Lauroyl-CoA + Acetyl-CoA <=> CoA + 3-Oxotetradecanoyl-CoA (R03858, EC 2.3.1.16). Catalysed by acetyl-CoA acyltransferase: FAES_0227.
(9) Lauroyl-CoA => 2-trans-Dodecenoyl-CoA. Lauroyl-CoA + FAD <=> 2-trans-Dodecenoyl-CoA + FADH2 (R03857, EC 1.3.8.7). Catalysed by acyl-CoA dehydrogenase: FAES_5449.
(10) 2-trans-Dodecenoyl-CoA <=> (S)-3-Hydroxydodecanoyl-CoA. (S)-3-Hydroxydodecanoyl-CoA <=> 2-trans-Dodecenoyl-CoA + H2O (R04170, EC 4.2.1.17). Catalysed by 3-hydroxyacyl-CoA dehydrogenase / enoyl-CoA hydratase / 3-hydroxybutyryl-CoA epimerase: FAES_1608.
(11) (S)-3-Hydroxydodecanoyl-CoA <=> 3-Oxododecanoyl-CoA. (S)-3-Hydroxydodecanoyl-CoA + NAD+ <=> 3-Oxododecanoyl-CoA + NADH + H+ (R04741, EC 1.1.1.35). Catalysed by 3-hydroxyacyl-CoA dehydrogenase / enoyl-CoA hydratase / 3-hydroxybutyryl-CoA epimerase: FAES_1608; 3-hydroxyacyl-CoA dehydrogenase: FAES_0579.
(12) 3-Oxododecanoyl-CoA <=> Decanoyl-CoA + Acetyl-CoA. Decanoyl-CoA + Acetyl-CoA <=> CoA + 3-Oxododecanoyl-CoA (R04742, EC 2.3.1.16). Catalysed by acetyl-CoA acyltransferase: FAES_0227.
(13) Decanoyl-CoA => trans-Dec-2-enoyl-CoA. Decanoyl-CoA + FAD <=> trans-Dec-2-enoyl-CoA + FADH2 (R04754, EC 1.3.8.7). Catalysed by acyl-CoA dehydrogenase: FAES_5449.
(14) trans-Dec-2-enoyl-CoA <=> (S)-Hydroxydecanoyl-CoA. (S)-Hydroxydecanoyl-CoA <=> trans-Dec-2-enoyl-CoA + H2O (R04744, EC 4.2.1.17). Catalysed by 3-hydroxyacyl-CoA dehydrogenase / enoyl-CoA hydratase / 3-hydroxybutyryl-CoA epimerase: FAES_1608.
(15) (S)-Hydroxydecanoyl-CoA <=> 3-Oxodecanoyl-CoA. (S)-Hydroxydecanoyl-CoA + NAD+ <=> 3-Oxodecanoyl-CoA + NADH + H+ (R04743, EC 1.1.1.35). Catalysed by 3-hydroxyacyl-CoA dehydrogenase: FAES_0579.
(16) 3-Oxodecanoyl-CoA <=> Octanoyl-CoA + Acetyl-CoA. Octanoyl-CoA + Acetyl-CoA <=> CoA + 3-Oxodecanoyl-CoA (R03778, EC 2.3.1.16). Catalysed by acetyl-CoA acyltransferase: FAES_0227.
(17) Octanoyl-CoA => trans-Oct-2-enoyl-CoA. Octanoyl-CoA + FAD <=> trans-Oct-2-enoyl-CoA + FADH2 (R03777, EC 1.3.8.7). Catalysed by acyl-CoA dehydrogenase: FAES_5449.
(18) trans-Oct-2-enoyl-CoA <=> (S)-3-Hydroxyoctanoyl-CoA. (S)-3-Hydroxyoctanoyl-CoA <=> trans-Oct-2-enoyl-CoA + H2O (R04746, EC 4.2.1.17). Catalysed by 3-hydroxyacyl-CoA dehydrogenase / enoyl-CoA hydratase / 3-hydroxybutyryl-CoA epimerase: FAES_1608.
(19) (S)-3-Hydroxyoctanoyl-CoA <=> 3-Oxooctanoyl-CoA. (S)-3-Hydroxyoctanoyl-CoA + NAD+ <=> 3-Oxooctanoyl-CoA + NADH + H+ (R04745, EC 1.1.1.35). Catalysed by 3-hydroxyacyl-CoA dehydrogenase / enoyl-CoA hydratase / 3-hydroxybutyryl-CoA epimerase: FAES_1608; 3-hydroxyacyl-CoA dehydrogenase: FAES_0579.
(20) 3-Oxooctanoyl-CoA <=> Hexanoyl-CoA + Acetyl-CoA. Hexanoyl-CoA + Acetyl-CoA <=> CoA + 3-Oxooctanoyl-CoA (R04747, EC 2.3.1.16). Catalysed by acetyl-CoA acyltransferase: FAES_0227.
(21) Hexanoyl-CoA => trans-Hex-2-enoyl-CoA. Hexanoyl-CoA + FAD <=> trans-Hex-2-enoyl-CoA + FADH2 (R04751, EC 1.3.8.7). Catalysed by acyl-CoA dehydrogenase: FAES_5449.
(22) trans-Hex-2-enoyl-CoA <=> (S)-Hydroxyhexanoyl-CoA. (S)-Hydroxyhexanoyl-CoA <=> trans-Hex-2-enoyl-CoA + H2O (R04749, EC 4.2.1.17). Catalysed by 3-hydroxyacyl-CoA dehydrogenase / enoyl-CoA hydratase / 3-hydroxybutyryl-CoA epimerase: FAES_1608.
(23) (S)-Hydroxyhexanoyl-CoA <=> 3-Oxohexanoyl-CoA. (S)-Hydroxyhexanoyl-CoA + NAD+ <=> 3-Oxohexanoyl-CoA + NADH + H+ (R04748, EC 1.1.1.35). Catalysed by 3-hydroxyacyl-CoA dehydrogenase / enoyl-CoA hydratase / 3-hydroxybutyryl-CoA epimerase: FAES_1608; 3-hydroxyacyl-CoA dehydrogenase: FAES_0579.
(24) 3-Oxohexanoyl-CoA <=> Butanoyl-CoA + Acetyl-CoA. Acetyl-CoA + Butanoyl-CoA <=> CoA + 3-Oxohexanoyl-CoA (R01177, EC 2.3.1.16, 2.3.1.9). Catalysed by acetyl-CoA C-acetyltransferase: FAES_1605, FAES_3365; acetyl-CoA acyltransferase: FAES_0227.
(25) Butanoyl-CoA => Crotonoyl-CoA. Butanoyl-CoA + FAD <=> FADH2 + Crotonoyl-CoA (R01175, EC 1.3.8.7). Catalysed by acyl-CoA dehydrogenase: FAES_5449.
(26) Crotonoyl-CoA <=> (S)-3-Hydroxybutanoyl-CoA. (S)-3-Hydroxybutanoyl-CoA <=> Crotonoyl-CoA + H2O (R03026, EC 4.2.1.17). Catalysed by 3-hydroxyacyl-CoA dehydrogenase / enoyl-CoA hydratase / 3-hydroxybutyryl-CoA epimerase: FAES_1608.
(27) (S)-3-Hydroxybutanoyl-CoA <=> Acetoacetyl-CoA. (S)-3-Hydroxybutanoyl-CoA + NAD+ <=> Acetoacetyl-CoA + NADH + H+ (R01975, EC 1.1.1.35). Catalysed by 3-hydroxyacyl-CoA dehydrogenase / enoyl-CoA hydratase / 3-hydroxybutyryl-CoA epimerase: FAES_1608; 3-hydroxyacyl-CoA dehydrogenase: FAES_0579.
(28) Acetoacetyl-CoA <=> Acetyl-CoA. 2 Acetyl-CoA <=> CoA + Acetoacetyl-CoA (R00238, EC 2.3.1.16, 2.3.1.9). Catalysed by acetyl-CoA C-acetyltransferase: FAES_1605, FAES_3365; acetyl-CoA acyltransferase: FAES_0227.

[Further reactions]
Hexadecanoic acid <=> Palmitoyl-CoA. ATP + Hexadecanoic acid + CoA <=> AMP + Palmitoyl-CoA + Diphosphate (R01280, EC 6.2.1.3). Catalysed by long-chain-fatty-acid---CoA ligase: FAES_4438, FAES_5067.
(S)-3-Hydroxybutanoyl-CoA <=> (R)-3-Hydroxybutanoyl-CoA (R03276, EC 5.1.2.3). Catalysed by 3-hydroxyacyl-CoA dehydrogenase / enoyl-CoA hydratase / 3-hydroxybutyryl-CoA epimerase: FAES_1608.
Glutaryl-CoA => Crotonoyl-CoA. Glutaryl-CoA + FAD <=> FADH2 + Crotonoyl-CoA + CO2 (R02487, EC 1.3.8.6). Catalysed by glutaryl-CoA dehydrogenase: FAES_2724.
Aldehyde <=> Fatty acid. Aldehyde + NAD+ + H2O <=> Fatty acid + NADH + H+ (R00631, EC 1.2.1.3). Catalysed by aldehyde dehydrogenase (NAD+): alkH (FAES_3829).

[Modules complete in this genome]
beta-Oxidation, acyl-CoA synthesis (M00086)
beta-Oxidation (M00087)
